Pathway: Bacterial secretion system - Burkholderia pseudomultivorans
KEGG pathway bpsl03070
Organism: Burkholderia pseudomultivorans (Prokaryotes > Bacteria > Betaproteobacteria > Burkholderia)
Derived from the reference map by orthology, which does not show that the pathway is active here.
Class: Environmental Information Processing > Membrane transport

Gram-negative bacteria secrete a wide range of proteins whose functions include biogenesis of organelles, such as pilli and flagella, nutrient acquisition, virulence, and efflux of drugs and other toxins. Six distinct secretion systems have been shown to mediate protein export through the inner and outer membranes of Gram-negative bacteria. These pathways are highly conserved throughout the Gram-negative bacterial species. In Gram-positive bacteria, secreted proteins are commonly translocated across the single membrane by the Sec pathway or the two-arginine (Tat) pathway.

## Genes
WS57_04685: RND transporter [K12340]
WS57_03915: secretin [K03219]
WS57_03935: type III secretion protein [K03222]
ssaR (WS57_03980): type III secretion system protein SsaR [K03226]
WS57_03910: type III secretion protein HrpO [K03227]
WS57_03960: type III secretion system protein [K03228]
WS57_03965: type III secretion protein [K03229]
WS57_03905: type III secretion protein [K03230]
fliI (WS57_03950): type III secretion apparatus H+-transporting two-sector ATPase [K03224; EC 7.4.2.8]
WS57_03985: type III secretion protein [K03225]
WS57_03945: serine kinase [K03223]
WS57_13305: type II secretion system protein GspD [K02453]
WS57_23720: hypothetical protein [K02453]
WS57_13290: general secretion pathway protein GspC [K02452]
WS57_13295: type II secretion system protein GspF [K02455]
WS57_23690: general secretion pathway protein GspF [K02455]
WS57_13285: type II secretion system protein GspG [K02456]
WS57_23685: type II secretion system protein GspG [K02456]
WS57_23725: general secretion pathway protein GspG [K02456]
WS57_23730: general secretion pathway protein GspG [K02456]
WS57_13280: type II secretion system protein GspH [K02457]
WS57_13275: type II secretion system protein GspI [K02458]
WS57_16065: type II secretion system protein GspI [K02458]
WS57_13270: general secretion pathway protein GspJ [K02459]
WS57_13265: general secretion pathway protein GspK [K02460]
WS57_13260: type II secretion system protein GspL [K02461]
WS57_13255: general secretion pathway protein GspM [K02462]
WS57_13300: type II secretion system protein GspE [K02454; EC 7.4.2.8]
WS57_23695: general secretion pathway protein GspE [K02454; EC 7.4.2.8]
WS57_21020: preprotein translocase subunit SecD [K03072]
WS57_21015: preprotein translocase subunit SecF [K03074]
WS57_19170: preprotein translocase subunit SecE [K03073]
WS57_30060: preprotein translocase subunit SecG [K03075]
secY (WS57_19340): preprotein translocase subunit SecY [K03076]
WS57_21025: preprotein translocase subunit YajC [K03210]
WS57_34660: insertase [K03217]
secA (WS57_20295): preprotein translocase subunit SecA [K03070; EC 7.4.2.8]
WS57_32805: signal recognition particle-docking protein FtsY [K03110]
WS57_33025: preprotein translocase subunit SecB [K03071]
WS57_20405: signal recognition particle [K03106; EC 3.6.5.4]
tatA (WS57_19680): preprotein translocase subunit SecA [K03116]
tatB (WS57_19685): preprotein translocase [K03117]
WS57_19690: twin-arginine protein translocation system subunit TatC [K03118]
WS57_03975: lytic transglycosylase [K03194]
WS57_35005: transglycosylase [K03194]
WS57_35040: hypothetical protein [K03200]
WS57_35025: type VI secretion protein [K03204]
WS57_35035: hypothetical protein [K03201]
WS57_35030: type VI secretion protein [K03203]
WS57_35020: hypothetical protein [K03195]
WS57_35045: hypothetical protein [K03199; EC 7.4.2.8]
WS57_35010: type VI secretion protein [K03196; EC 7.4.2.8]
WS57_02635: type VI secretion protein [K11904]
WS57_04475: type VI secretion protein ImpA [K11904]
WS57_05565: type IV secretion protein Rhs [K11904]
WS57_14730: type IV secretion protein Rhs [K11904]
WS57_22485: type VI secretion protein ImpA [K11904]
WS57_28960: type VI secretion protein ImpA [K11904]
WS57_34760: type VI secretion protein [K11904]
WS57_04460: Hcp1 family type VI secretion system effector [K11903]
WS57_14680: Hcp family T6SS protein CtsH1 [K11903]
WS57_19825: hypothetical protein [K11903]
WS57_21900: Hcp1 family type VI secretion system effector [K11903]
WS57_04465: hypothetical protein [K11906]
WS57_14725: type VI secretion protein [K11906]
WS57_14760: hypothetical protein [K11906]
WS57_19805: hypothetical protein [K11906]
WS57_00120: type VI secretion protein VasK [K11891]
WS57_04505: type VI secretion protein VasK [K11891]
WS57_14750: type VI secretion protein VasK [K11891]
WS57_19865: type VI secretion protein VasK [K11891]
WS57_00115: type VI secretion system protein ImpK [K11892]
WS57_04500: hypothetical protein [K11892]
WS57_04510: type IV secretion protein DotU [K11892]
WS57_14690: type IV secretion protein DotU [K11892]
WS57_19795: type VI secretion system protein ImpK [K11892]
WS57_04445: ClpV1 family T6SS ATPase [K11907]
WS57_14675: ClpV1 family T6SS ATPase [K11907]
WS57_19845: ClpV1 family T6SS ATPase [K11907]
